Pathway: MAPK signaling pathway - fly - Anopheles maculipalpis
KEGG pathway amap04013
Organism: Anopheles maculipalpis (Eukaryotes > Animals > Insects > Diptera)
The steps and any description are KEGG's general ones. This genome's genes are matched to them by orthology.
Only part of this genome's gene assignments is listed here.
Class: Environmental Information Processing > Signal transduction

The mitogen-activated protein kinase (MAPK) signaling cascades that are highly conserved from yeast to mammals use protein phosphorylation to convey signals intracellularly, and play a crucial role in mitosis, apoptosis, motility and metabolism. In fruit fly, three major classes of MAPK pathways have been distinguished with little or no redundancy, including extracellular signal-regulated kinase (ERK) / Rolled, c-Jun N-terminal kinase (JNK) / Bsk, and p38 kinase. Signals from growth factors or mitogens are dominantly transduced by the ERK pathway, whereas the JNK and p38 pathways are activated mostly by environmental stresses. The MAPK signaling cascades are typically linked to regulation of gene expression, because transcription factors are often the targets of regulatory phosphorylation events.

## Interactions and regulation (reference wiring, genes placed by orthology)
fs(1)N activates 126558737 [TRK].
tsl activates 126558737 [TRK].
vn activates Egfr.
Egfr activates Shc and dos.
Shc activates Sos.
Sos activates Ras85D.
Ras85D activates 126561740 [BRAF].
126561740 [BRAF] binds 14-3-3zeta.
126561740 [BRAF] phosphorylates Dsor1.
Dsor1 phosphorylates rl.
rl inhibits 126557211 [GRO] by phosphorylation.
rl phosphorylates pnt.
pnt induces expression of pros.
126557211 [GRO] represses expression of tll and hkb.
126560212 [SPI] activates Egfr.
126564126 [KEK1] inhibits Egfr.
vap inhibits Ras85D.
126558765 [KRN] activates Egfr.
boss inhibits sev.
sev activates drk, dos and 126557180 [PTPN11].
drk activates dos and Sos.
126557180 [PTPN11] activates drk and dos.
RasGAP1 inhibits Ras85D.
mts dephosphorylates ksr and 126561740 [BRAF].
ksr binds 14-3-3zeta.
msk activates rl.
edl inhibits pnt.
sina binds ebi.
sina activates eff.
eff inhibits ttk by ubiquitination.
ttk represses expression of 126557299 [LZ].
126557299 [LZ] induces expression of pros.
peb inhibits the complex of Jra + kay.
The complex of Jra + kay induces expression of chic and puc.
puc inhibits 126564780 [JNK]/126564819 [JNK] by dephosphorylation.
126564780 [JNK]/126564819 [JNK] phosphorylates Jra.
Jra binds kay.
raw inhibits the complex of Jra + kay.
egr activates wgn.
wgn activates Traf6.
Shark acts indirectly on msn.
msn phosphorylates 126556773 [MAP3K9].
msn binds Traf6.
126556773 [MAP3K9] phosphorylates 126556822 [MAP2K7].
126556822 [MAP2K7] phosphorylates 126564780 [JNK]/126564819 [JNK].
alph inhibits 126556773 [MAP3K9] by dephosphorylation.
126558252 [MAP2K4] phosphorylates 126564780 [JNK]/126564819 [JNK].
Cka binds 126564780 [JNK]/126564819 [JNK], 126556822 [MAP2K7], Jra and kay.
CYLD activates Traf6.
Mekk1 phosphorylates lic.
lic phosphorylates 126568306 [P38].
126568306 [P38] phosphorylates Mef2.
126568306 [P38] indirectly induces expression of bi.
Mef2 induces expression of Sod2.
Ask1 phosphorylates lic.
126556773 [MAP3K9] phosphorylates lic.
tkv acts indirectly on 126568306 [P38].

## Genes
pnt (126557047): C-ets-1 [K02678]
Sos (126565772): son of sevenless [K03099]
Traf6 (126558299): TNF receptor-associated factor 3 [K03175; EC 2.3.2.27]
vap (126556967): Ras GTPase-activating protein 1 [K04352]
Egfr (126563823): epidermal growth factor receptor isoform X1 [K04361; EC 2.7.10.1]
drk (126556319): growth factor receptor-bound protein 2 [K04364]
126561740: raf homolog serine/threonine-protein kinase Raf isoform X1 [K04365; EC 2.7.11.1]
Dsor1 (126558190): dual specificity mitogen-activated protein kinase kinase dSOR1 [K04368; EC 2.7.12.2]
rl (126564810): mitogen-activated protein kinase 1 [K04371; EC 2.7.11.24]
mts (126565104): serine/threonine-protein phosphatase PP2A [K04382; EC 3.1.3.16]
126556773: mitogen-activated protein kinase kinase kinase 11-like [K04417; EC 2.7.11.25]
Ask1 (126564858): mitogen-activated protein kinase kinase kinase 15 [K04426; EC 2.7.11.25]
Mekk1 (126559650): mitogen-activated protein kinase kinase kinase 4 [K04428; EC 2.7.11.25]
126558252: dual specificity mitogen-activated protein kinase kinase 4-like [K04430; EC 2.7.12.2]
126556822: dual specificity mitogen-activated protein kinase kinase hemipterous-like [K04431; EC 2.7.12.2]
lic (126564468): dual specificity mitogen-activated protein kinase kinase 6 [K04432; EC 2.7.12.2]
126564780: stress-activated protein kinase JNK isoform X1 [K04440; EC 2.7.11.24]
126564819: stress-activated protein kinase JNK-like [K04440; EC 2.7.11.24]
126568306: mitogen-activated protein kinase p38b-like isoform X1 [K04441; EC 2.7.11.24]
Jra (126562612): transcription factor AP-1 [K04448]
alph (126564888): protein phosphatase 1B [K04461; EC 3.1.3.16]
126557211: protein groucho-like isoform X1 [K04497]
sina (126562662): E3 ubiquitin-protein ligase sina [K04506; EC 2.3.2.27]
ebi (126564544): transducin (beta)-like 1 [K04508]
Sod2 (126567444): superoxide dismutase [Mn], mitochondrial [K04564; EC 1.15.1.1]
boss (126559909): bride of sevenless protein [K04623]
sev (126561847): protein sevenless [K05088; EC 2.7.10.1]
Src64B (126562001): tyrosine-protein kinase Src64B [K05704; EC 2.7.10.2]
chic (126565618): profilin [K05759]
Shc (126568236): SHC-transforming protein 1 [K06279]
eff (126561266): ubiquitin-conjugating enzyme E2-17 kDa [K06689; EC 2.3.2.23]
126557180: tyrosine-protein phosphatase corkscrew-like [K07293; EC 3.1.3.48]
126564123: tyrosine-protein kinase Btk29A-like isoform X1 [K07364; EC 2.7.10.2]
Ras85D (126559155): GTPase KRas [K07827]
tll (126557803): nuclear receptor subfamily 2 group E member 1 [K08545]
CYLD (126563898): ubiquitin carboxyl-terminal hydrolase CYLD [K08601; EC 3.4.19.12]
msn (126561342): serine/threonine-protein kinase mig-15 isoform X1 [K08840; EC 2.7.11.1]
kay (126557122): fos-like antigen, invertebrate [K09031]
ttk (126557042): tramtrack [K09237]
Mef2 (126561921): MADS-box transcription enhancer factor 2A [K09260]
bi (126567918): T-box protein 2 [K10176]
tsl (126558298): torso-like protein [K12377]
hkb (126558670): huckebein [K12379]
RasGAP1 (126556864): Ras GTPase-activating protein 3 [K12380]
Duox (126563819): dual oxidase [K13411; EC 1.6.3.1, 1.11.1.-]
tkv (126564538): bone morphogenetic protein receptor type-1B [K13578; EC 2.7.11.30]
emb (126563977): exportin-1 [K14290]
14-3-3zeta (126562862): 14-3-3 protein beta/theta/zeta [K16197]
egr (126563617): eiger [K16678]
wgn (126559339): wengen [K16679]
vn (126563594): protein vein [K16690]
126558765: keren [K16691]
Shark (126568779): tyrosine-protein kinase Shark [K17512; EC 2.7.10.2]
Cka (126564191): striatin 1/3/4 [K17608]
ksr (126556805): kinase suppressor of Ras 1 [K18529; EC 2.7.11.1]
peb (126559716): ras-responsive element-binding protein 1 [K20210]
pros (126556637): prospero homeobox 1 [K20211]
126557299: RUNX transcription factor Lozenge [K20214]
puc (126558035): uncharacterized protein ZK757.2 [K20216; EC 3.1.3.16, 3.1.3.48]
msk (126561506): importin-7 [K20223]
126558737: protein trunk [K20226]
fs(1)N (126566472): female sterile (1) Nasrat [K20228]
126560212: protein spitz [K20229]
126564126: kekkon-1 [K20230]
dos (126561572): protein daughter of sevenless [K20231]
edl (126563234): ETS-domain lacking [K20232]
raw (126557191): raw [K20235]
ave (126568610): sterile alpha motif domain-containing protein 10/12 [K28209]
